Homologous recombination - Solidesulfovibrio sp. DCME
KEGG pathway soli03440
Organism: Solidesulfovibrio sp. DCME (Prokaryotes > Bacteria > Thermodesulfobacteriota > Solidesulfovibrio)
Projected from a reference pathway through KEGG orthologs, so not all of it need apply to this organism.
Only part of this genome's gene assignments is listed here.
Class: Genetic Information Processing > Replication and repair

Homologous recombination (HR) is essential for the accurate repair of DNA double-strand breaks (DSBs), potentially lethal lesions. HR takes place in the late S-G2 phase of the cell cycle and involves the generation of a single-stranded region of DNA, followed by strand invasion, formation of a Holliday junction, DNA synthesis using the intact strand as a template, branch migration and resolution. It is investigated that RecA/Rad51 family proteins play a central role. The breast cancer susceptibility protein Brca2 and the RecQ helicase BLM (Bloom syndrome mutated) are tumor suppressors that maintain genome integrity, at least in part, through HR.

Genes
* pnp (ACP59X_15915): polyribonucleotide nucleotidyltransferase [K00962; EC 2.7.7.8]
* ruvC (ACP59X_06790): (GenBank) crossover junction endodeoxyribonuclease RuvC [K01159; EC 3.1.21.10]
* dnaG (ACP59X_11630): DNA primase [K02316; EC 2.7.7.101]
* dnaE (ACP59X_08150): (GenBank) DNA polymerase III subunit alpha [K02337; EC 2.7.7.7]
* dnaN (ACP59X_00010): (GenBank) DNA polymerase III subunit beta [K02338; EC 2.7.7.7]
* ACP59X_01305: DNA polymerase III subunit delta [K02340; EC 2.7.7.7]
* ACP59X_22370: DNA polymerase III subunit delta' [K02341; EC 2.7.7.7]
* ACP59X_13500: 3'-5' exonuclease [K02342; EC 2.7.7.7]
* dnaX (ACP59X_11545): (GenBank) DNA polymerase III subunit gamma\/tau [K02343; EC 2.7.7.7]
* ACP59X_16980: single-stranded DNA-binding protein [K03111]
* ACP59X_17430: metallophosphoesterase [K03547]
* ruvA (ACP59X_06795): (GenBank) Holliday junction branch migration protein RuvA [K03550]
* ruvB (ACP59X_06800): (GenBank) Holliday junction branch migration DNA helicase RuvB [K03551; EC 5.6.2.4]
* recA (ACP59X_02090): (GenBank) recombinase RecA [K03553]
* recD2 (ACP59X_04945): (GenBank) SF1B family DNA helicase RecD2 [K03581; EC 3.1.11.5]
* recD2 (ACP59X_11560): (GenBank) SF1B family DNA helicase RecD2 [K03581; EC 3.1.11.5]
* recO (ACP59X_12410): (GenBank) DNA repair protein RecO [K03584]
* ACP59X_00620: DNA repair protein RecN [K03631]
* recQ (ACP59X_10135): (GenBank) DNA helicase RecQ [K03654; EC 5.6.2.4]
* ACP59X_04330: ATP-dependent helicase [K03657; EC 5.6.2.4]
* priA (ACP59X_09200): (GenBank) replication restart helicase PriA [K04066; EC 5.6.2.4]
* recR (ACP59X_11555): (GenBank) recombination mediator RecR [K06187]
* recJ (ACP59X_07815): (GenBank) single-stranded-DNA-specific exonuclease RecJ [K07462; EC 3.1.-.-]
